2015348.3 (emmamglass/ProbioticsAndWomensHealth): Biotin metabolism
Organism: Burkholderia aenigmatica
7 reactions and 10 genes.
The model file names no subsystems; reactions are grouped by the subsystem or pathway that their identifiers have in BiGG, VMH, KEGG or MetaCyc, so a group may be only a fragment of its pathway.
The model names genes by KEGG entries, such as cwe:CO701_14895. These are probably homologs, not this organism's own genes.

1. S-Adenosyl-L-Methionine:Malonyl-Coa O-Methyltransferase, EC 2.1.1.197
   Malonyl-CoA + S-Adenosyl-L-methionine <=> Malonyl-CoA methyl ester + S-Adenosyl-homocysteine  (cytosol)
   Genes: cwe:CO701_14895 or bur:Bcep18194_A6178

2. Biotin:CoA ligase (AMP-forming), EC 6.2.1.11, 6.3.4.10, 6.3.4.11
   BIOT + ATP => Biotinyl-5-AMP + PPi  (cytosol)
   Genes: bcon:NL30_27615

3. Biotinyl-5'-AMP:apo-[carboxylase] ligase (AMP-forming), EC 6.3.4.10, 6.3.4.11, 6.3.4.15
   Apo-[carboxylase] + Biotinyl-5-AMP <=> AMP + 2 H+ + Holo-[carboxylase]  (cytosol)
   Genes: bcon:NL30_27615

4. Pimelyl-[Acyl-Carrier Protein] Methyl Ester Hydrolase, EC 3.1.1.85
   O-[S-(6-methoxycarbonylhexanoyl)pantetheine-4'-phosphoryl]-L-serine(1-) residue + H2O <=> 7-Hydroxy-7-oxoheptanoyl-[acyl-carrier protein] + Methanol  (cytosol)
   Genes: gsu:GSU2628 or fad:CDH04_04940

5. 6-Carboxyhexanoyl-Coa:L-Alanine C-Carboxyhexanoyltransferase (Decarboxylating), EC 2.3.1.47
   L-Alanine + H+ + Pimeloyl-CoA <=> 8-Amino-7-oxononanoate + CoA + CO2  (cytosol)
   Genes: bur:Bcep18194_A6276 or bcj:BCAL3218

6. 7,8-diaminonanoate transaminase, EC 2.6.1.62
   8-Amino-7-oxononanoate + S-Adenosyl-L-methionine <=> S-Adenosyl-4-methylthio-2-oxobutanoate + 7-8-Diaminononanoate  (cytosol)
   Genes: bcep:APZ15_02535

7. 7,8-Diaminononanoate:carbon-dioxide cyclo-ligase, EC 6.3.3.3
   7-8-Diaminononanoate + ATP + CO2 => Dethiobiotin + ADP + Phosphate + 3 H+  (cytosol)
   Genes: bcep:APZ15_02545 or sgl:SG1466